Carbohydrate-active enzymes of one genome, by CAZy family (locus or protein name [GenBank protein]).
Glycoside Hydrolases (GH) in 7 proteins; GlycosylTransferases (GT) in 24 proteins; Carbohydrate Esterases (CE) in 3 proteins; Carbohydrate-Binding Modules (CBM) in 3 proteins

GH23
  HMPREF0946_00932 [EEU32859.1]
GH73
  HMPREF0946_01635 [EEU31774.1]
GH77
  HMPREF0946_00333 [EEU32260.1]
GH191
  HMPREF0946_00858 [EEU32785.1]
  HMPREF0946_00051 [EEU31978.1]
GT2
  HMPREF0946_00552 [EEU32479.1]
  HMPREF0946_01593 [EEU31732.1]
  HMPREF0946_00088 [EEU32015.2]
GT4
  HMPREF0946_00861 [EEU32788.1]
  HMPREF0946_01285 [EEU33212.1]
  HMPREF0946_00700 [EEU32627.1]
  HMPREF0946_01290 [EEU33217.1]
GT4+CE4
  HMPREF0946_00851 [EEU32778.1]
GT5
  HMPREF0946_00328 [EEU32255.1]
GT9
  HMPREF0946_00090 [EEU32017.1]
  HMPREF0946_00089 [EEU32016.2]
  HMPREF0946_00458 [EEU32385.1]
  HMPREF0946_00092 [EEU32019.1]
  HMPREF0946_00701 [EEU32628.1]
GT19
  HMPREF0946_00127 [EEU32054.1]
GT28
  HMPREF0946_01140 [EEU33067.2]
GT30
  HMPREF0946_01667 [EEU31806.1]
GT35
  HMPREF0946_00332 [EEU32259.1]
GT51
  HMPREF0946_00113 [EEU32040.1]
  HMPREF0946_00074 [EEU32001.1]
GT104
  HMPREF0946_00201 [EEU32128.1]
GT119
  HMPREF0946_00488 [EEU32415.1]
  HMPREF0946_01899 [EEU31491.1]
GT121
  HMPREF0946_00697 [EEU32624.1]
CE9
  HMPREF0946_00579 [EEU32506.1]
CE11
  HMPREF0946_00123 [EEU32050.1]
CBM48+GH13
  HMPREF0946_00280 [EEU32207.1]
  HMPREF0946_00331 [EEU32258.2]
CBM50
  HMPREF0946_00033 [EEU31960.2]

Name of this entry: Fusobacterium vincentii 3_1_36A2.